Organism: Acidianus hospitalis W1, genome GCF_000213215.1 (Crenarchaeota); 7 of 8 orthologous groups of one pathway present.

- NtpA, Archaeal/vacuolar-type H+-ATPase catalytic subunit A/Vma1 (COG1155; EC 7.1.2.2): AHOS_RS06055 (WP_013775975.1, 590 aa)
  ATP + H2O + 4 H(+)(in) = ADP + phosphate + 5 H(+)(out)
- NtpB, Archaeal/vacuolar-type H+-ATPase subunit B/Vma2 (COG1156; EC 7.1.2.2): AHOS_RS06050 (WP_013775974.1, 466 aa)
  ATP + H2O + 4 H(+)(in) = ADP + phosphate + 5 H(+)(out)
- NtpI, Archaeal/vacuolar-type H+-ATPase subunit I/STV1 (COG1269; EC 7.1.2.2): AHOS_RS01300 (WP_013775059.1, 614 aa), AHOS_RS06070 (WP_013775978.1, 720 aa)
  ATP + H2O + 4 H(+)(in) = ADP + phosphate + 5 H(+)(out)
- NtpE, Archaeal/vacuolar-type H+-ATPase subunit E/Vma4 (COG1390; EC 7.1.2.2): AHOS_RS06060 (WP_013775976.1, 197 aa)
  ATP + H2O + 4 H(+)(in) = ADP + phosphate + 5 H(+)(out)
- NtpD, Archaeal/vacuolar-type H+-ATPase subunit D/Vma8 (COG1394; EC 7.1.2.2): AHOS_RS06045 (WP_013775973.1, 213 aa)
  ATP + H2O + 4 H(+)(in) = ADP + phosphate + 5 H(+)(out)
- NtpF, Archaeal/vacuolar-type H+-ATPase subunit F/Vma7 (COG1436; EC 7.1.2.2): AHOS_RS06065 (WP_048054917.1, 100 aa)
  ATP + H2O + 4 H(+)(in) = ADP + phosphate + 5 H(+)(out)
- NtpC, Archaeal/vacuolar-type H+-ATPase subunit C/Vma6 (COG1527; EC 7.1.2.2): AHOS_RS03570 (WP_013775503.1, 321 aa)
  ATP + H2O + 4 H(+)(in) = ADP + phosphate + 5 H(+)(out)
Not found in this genome: NtpH (COG2811)

Pathway or system: A/V-type ATP synthase.
